Purine biosynthesis in Denitrificimonas caeni CE14

Genome GCF_027498055.1 (Gammaproteobacteria); 17 of 20 orthologous groups present.

- PurF, Glutamine phosphoribosylpyrophosphate amidotransferase (COG0034; EC 2.4.2.14): O6P33_RS09060 (WP_269817464.1, 504 aa)
- PurD, Phosphoribosylamine-glycine ligase (COG0151; EC 6.3.4.13): O6P33_RS12600 (WP_269818114.1, 430 aa)
- PurN, Folate-dependent phosphoribosylglycinamide formyltransferase (COG0299; EC 2.1.2.2): O6P33_RS06875 (WP_269817058.1, 217 aa)
- PurT, Formate-dependent phosphoribosylglycinamide formyltransferase (COG0027; EC 2.1.2.-): O6P33_RS05010 (WP_269819118.1, 393 aa)
- PurU, Formyltetrahydrofolate hydrolase (COG0788; EC 3.5.1.10): O6P33_RS07015 (WP_269817084.1, 283 aa)
- PurL1, Phosphoribosylformylglycinamidine (FGAM) synthase, synthetase domain (COG0046; EC 6.3.5.3): O6P33_RS04985 (WP_269819114.1, 1298 aa)
- PurL2, Phosphoribosylformylglycinamidine (FGAM) synthase, glutamine amidotransferase domain (COG0047; EC 6.3.5.3): O6P33_RS04985 (WP_269819114.1, 1298 aa)
- PurM, Phosphoribosylaminoimidazole (AIR) synthetase (COG0150; EC 6.3.3.1): O6P33_RS06880 (WP_269817059.1, 353 aa)
- PurK, Phosphoribosylaminoimidazole carboxylase (NCAIR synthetase) (COG0026; EC 6.3.4.18): O6P33_RS03470 (WP_269818857.1, 360 aa)
- PurE, Phosphoribosylcarboxyaminoimidazole (NCAIR) mutase (COG0041; EC 5.4.99.18): O6P33_RS03465 (WP_269818856.1, 163 aa)
- PurC, Phosphoribosylaminoimidazole-succinocarboxamide (SAICAR) synthase (COG0152; EC 6.3.2.6): O6P33_RS07055 (WP_269817091.1, 289 aa)
- PurB, Adenylosuccinate lyase (COG0015; EC 4.3.2.2): O6P33_RS08400 (WP_269817339.1, 456 aa)
- PurH, Phosphoribosylaminoimidazolecarboxamide formyltransferase (AICAR transformylase) (COG0138; EC 2.1.2.3): O6P33_RS12595 (WP_269818113.1, 535 aa)
- PurA, Adenylosuccinate synthase (COG0104; EC 6.3.4.4): O6P33_RS12785 (WP_269818150.1, 430 aa)
- GuaB, IMP dehydrogenase/GMP reductase (COG0516; EC 1.1.1.205): O6P33_RS04895 (WP_269819107.1, 490 aa)
- GuaA1, GMP synthase, glutamine amidotransferase domain (COG0518; EC 6.3.5.2): O6P33_RS04900 (WP_269819108.1, 526 aa), O6P33_RS07265 (WP_269817130.1, 258 aa)
- GuaA2, GMP synthase, PP-ATPase domain/subunit (COG0519; EC 6.3.5.2): O6P33_RS04900 (WP_269819108.1, 526 aa)
Not found in this genome: PurS (COG1828), PurP (COG1759), PurO (COG3363)
